Butanoate metabolism - Thermosipho sp. 1070
KEGG pathway ther00650
Organism: Thermosipho sp. 1070 (Prokaryotes > Bacteria > Thermotogota > Thermosipho)
Derived from the reference map by orthology, which does not show that the pathway is active here.
Class: Metabolism > Carbohydrate metabolism

## Reactions
- Acetyl-CoA <=> Acetoacetyl-CoA. 2 Acetyl-CoA <=> CoA + Acetoacetyl-CoA (R00238, EC 2.3.1.9). Catalysed by acetyl-CoA C-acetyltransferase: Y592_06575.
- Acetoacetyl-CoA <=> Acetoacetate. Acetoacetyl-CoA + Acetate <=> Acetoacetate + Acetyl-CoA (R01359, EC 2.8.3.8). Catalysed by acetate CoA/acetoacetate CoA-transferase alpha subunit: Y592_06585; acetate CoA/acetoacetate CoA-transferase beta subunit: Y592_06580.
- Pyruvate => Acetyl-CoA. 2 Reduced ferredoxin + Acetyl-CoA + CO2 + 2 H+ <=> 2 Oxidized ferredoxin + Pyruvate + CoA (R01196, EC 1.2.7.1, 1.2.7.11). Catalysed by pyruvate ferredoxin oxidoreductase alpha subunit: porA (Y592_02820); pyruvate ferredoxin oxidoreductase beta subunit: Y592_02825; pyruvate ferredoxin oxidoreductase delta subunit: Y592_02815; pyruvate ferredoxin oxidoreductase gamma subunit: Y592_02810; 2-oxoglutarate/2-oxoacid ferredoxin oxidoreductase subunit alpha: Y592_01025, Y592_01695; 2-oxoglutarate/2-oxoacid ferredoxin oxidoreductase subunit beta: Y592_00280, Y592_01690.
- Butanoyl-CoA <=> Butanoylphosphate. Butanoyl-CoA + Orthophosphate <=> CoA + Butanoylphosphate (R01174, EC 2.3.1.19). Catalysed by phosphate butyryltransferase: Y592_01715.
- Butanoyl-CoA <=> Butanoic acid. Butanoyl-CoA + Acetate <=> Butanoic acid + Acetyl-CoA (R01179, EC 2.8.3.8). Catalysed by acetate CoA/acetoacetate CoA-transferase alpha subunit: Y592_06585; acetate CoA/acetoacetate CoA-transferase beta subunit: Y592_06580.
- Butanoic acid <=> Butanoylphosphate. ATP + Butanoic acid <=> ADP + Butanoylphosphate (R01688, EC 2.7.2.7). Catalysed by butyrate kinase: Y592_01710, Y592_01720.
- (R)-3-Hydroxybutanoyl-CoA <=> Crotonoyl-CoA. (R)-3-Hydroxybutanoyl-CoA <=> Crotonoyl-CoA + H2O (R03027, EC 4.2.1.55). Catalysed by 3-hydroxybutyryl-CoA dehydratase: Y592_02105.
- Glutaconyl-1-CoA => Crotonoyl-CoA. Glutaconyl-1-CoA <=> Crotonoyl-CoA + CO2 (R03028, EC 1.3.8.6, 7.2.4.5). Catalysed by carboxybiotin decarboxylase: Y592_01035; glutaconyl-CoA/methylmalonyl-CoA decarboxylase subunit gamma: Y592_06455; glutaconyl-CoA/methylmalonyl-CoA decarboxylase subunit delta: Y592_06460.
